# Novobiocin biosynthesis - Psychromonas sp. CNPT3
KEGG pathway psy00401
Organism: Psychromonas sp. CNPT3 (Prokaryotes > Bacteria > other Gammaproteobacteria > Psychromonas)
The steps and any description are KEGG's general ones. This genome's genes are matched to them by orthology.
Class: Metabolism > Biosynthesis of other secondary metabolites

Reactions:
L-Tyrosine <=> 3-(4-Hydroxyphenyl)pyruvate. L-Tyrosine + 2-Oxoglutarate <=> 3-(4-Hydroxyphenyl)pyruvate + L-Glutamate (R00734, EC 2.6.1.57, 2.6.1.9). Catalysed by histidinol-phosphate aminotransferase: PCNPT3_03340, PCNPT3_07385; aromatic-amino-acid transaminase: PCNPT3_05960.
Prephenate => 3-(4-Hydroxyphenyl)pyruvate. Prephenate + NAD+ <=> 3-(4-Hydroxyphenyl)pyruvate + CO2 + NADH + H+ (R01728, EC 1.3.1.12). Catalysed by chorismate mutase / prephenate dehydrogenase: tyrA (PCNPT3_02445).
